Carbohydrate metabolism > nucleotide sugar biosynthesis
Olea europaea, MapMan bin assignment (PLAZA 5.0)

Identifier: 3.13
Parent bin: Carbohydrate metabolism
Child terms with annotated genes: Carbohydrate metabolism > nucleotide sugar biosynthesis > GDP-D-mannose biosynthesis (6); Carbohydrate metabolism > nucleotide sugar biosynthesis > GDP-L-fucose biosynthesis (5); Carbohydrate metabolism > nucleotide sugar biosynthesis > UDP-D-glucuronic acid biosynthesis (14); Carbohydrate metabolism > nucleotide sugar biosynthesis > UDP-D-galacturonic acid biosynthesis (16); Carbohydrate metabolism > nucleotide sugar biosynthesis > UDP-D-xylose biosynthesis (14); Carbohydrate metabolism > nucleotide sugar biosynthesis > nucleotide rhamnose biosynthesis (4); Carbohydrate metabolism > nucleotide sugar biosynthesis > UDP-L-arabinose biosynthesis (17); Carbohydrate metabolism > nucleotide sugar biosynthesis > UDP-D-glucose 4-epimerase (3); Carbohydrate metabolism > nucleotide sugar biosynthesis > UDP-N-acetylglucosamine biosynthesis (8)

Carbohydrate metabolism > nucleotide sugar biosynthesis > GDP-D-mannose biosynthesis (6):
Oeu005049.1 Oeu022177.1 Oeu024663.1 Oeu031365.1 Oeu039017.1 Oeu040277.1

Carbohydrate metabolism > nucleotide sugar biosynthesis > GDP-L-fucose biosynthesis (5):
Oeu007875.1, Oeu024899.1, Oeu031860.1, Oeu048453.1, Oeu063338.1

Carbohydrate metabolism > nucleotide sugar biosynthesis > UDP-D-glucuronic acid biosynthesis (14):
Oeu000338.1, Oeu007057.5, Oeu010243.1, Oeu018151.1, Oeu021463.1, Oeu026726.1, Oeu033390.1, Oeu033729.3, Oeu039121.1, Oeu045951.3, Oeu047171.1, Oeu052828.1, Oeu062153.1, Oeu062486.1

Carbohydrate metabolism > nucleotide sugar biosynthesis > UDP-D-galacturonic acid biosynthesis (16):
Oeu037921.1, Oeu034320.1, Oeu056427.1, Oeu055500.1, Oeu039994.1, Oeu037923.1, Oeu045643.1, Oeu011821.1, Oeu025564.1, Oeu064094.1, Oeu003478.1, Oeu054257.1, Oeu011924.1, Oeu064095.1, Oeu005798.1, Oeu064472.1

Carbohydrate metabolism > nucleotide sugar biosynthesis > UDP-D-xylose biosynthesis (14):
Oeu010643.2, Oeu010668.1, Oeu010669.1, Oeu016797.1, Oeu023871.2, Oeu033240.1, Oeu035682.1, Oeu038983.3, Oeu046679.1, Oeu048337.1, Oeu049190.1, Oeu050169.1, Oeu059703.1, Oeu060061.1

Carbohydrate metabolism > nucleotide sugar biosynthesis > nucleotide rhamnose biosynthesis (4):
Oeu010035.1, Oeu050681.1, Oeu058451.1, Oeu006145.1

Carbohydrate metabolism > nucleotide sugar biosynthesis > UDP-L-arabinose biosynthesis (17):
- Oeu012372.1
- Oeu014425.2
- Oeu028830.2
- Oeu063143.1
- Oeu059291.2
- Oeu032095.1
- Oeu057211.1
- Oeu004423.1
- Oeu021206.1
- Oeu014544.1
- Oeu027275.1
- Oeu021202.1
- Oeu058091.1
- Oeu001238.1
- Oeu054599.1
- Oeu000490.1
- Oeu027560.1

Carbohydrate metabolism > nucleotide sugar biosynthesis > UDP-D-glucose 4-epimerase (3):
- Oeu029778.1
- Oeu063513.1
- Oeu063514.1

Carbohydrate metabolism > nucleotide sugar biosynthesis > UDP-N-acetylglucosamine biosynthesis (8):
- Oeu014595.1
- Oeu015176.1
- Oeu017678.1
- Oeu017679.1
- Oeu039341.2
- Oeu041105.1
- Oeu044867.2
- Oeu058944.1
